EMBL GEMs Hippea jasoniae Mar08 272r: Glycolysis / Gluconeogenesis
Organism: Hippea jasoniae Mar08 272r
17 reactions and 17 genes.
The model file names no subsystems; reactions are grouped by the subsystem or pathway that their identifiers have in BiGG, VMH, KEGG or MetaCyc, so a group may be only a fragment of its pathway.

1. Enolase, EC 4.2.1.11
   D-Glycerate 2-phosphate <=> H2O + Phosphoenolpyruvate  (cytosol)
   Genes: WP_035588429.1

2. Hexokinase (D-glucose:ATP), EC 2.7.1.2
   ATP + D-Glucose => ADP + D-Glucose 6-phosphate + H+  (cytosol)
   Genes: WP_051904440.1

3. Glucose-6-phosphate isomerase, EC 5.3.1.9
   D-Glucose 6-phosphate <=> D-Fructose 6-phosphate  (cytosol)
   Genes: WP_051904315.1

4. Phosphofructokinase, EC 2.7.1.11
   ATP + D-Fructose 6-phosphate => ADP + D-Fructose 1,6-bisphosphate + H+  (cytosol)
   Genes: WP_035588402.1

5. Fructose-bisphosphatase, EC 3.1.3.11
   D-Fructose 1,6-bisphosphate + H2O => D-Fructose 6-phosphate + Phosphate  (cytosol)
   Genes: WP_035587606.1

6. PEPCK re, EC 4.1.1.32
   GTP + Oxaloacetate => CO2 + GDP + Phosphoenolpyruvate  (cytosol)
   Genes: WP_035588133.1

7. Phosphoglycerate mutase, EC 5.4.2.12
   D-Glycerate 2-phosphate <=> 3-Phospho-D-glycerate  (cytosol)
   Genes: WP_035586303.1 or WP_035588512.1

8. Phosphoglycerate kinase, EC 2.7.2.3
   3-Phospho-D-glycerate + ATP <=> 3-Phospho-D-glyceroyl phosphate + ADP  (cytosol)
   Genes: WP_035587410.1 or WP_035587411.1

9. Glyceraldehyde-3-phosphate dehydrogenase, EC 1.2.1.59
   Glyceraldehyde 3-phosphate + NAD+ + Phosphate <=> 3-Phospho-D-glyceroyl phosphate + H+ + NADH  (cytosol)
   Genes: WP_035587408.1

10. Glyceraldehyde-3-phosphate dehydrogenase (NAD(P)+) (phosphorylating), EC 1.2.1.59
   3-Phospho-D-glyceroyl phosphate + H+ + NADPH => Glyceraldehyde 3-phosphate + NADP+ + Phosphate  (cytosol)
   Genes: WP_035587408.1

11. Triose-phosphate isomerase, EC 5.3.1.1
   Dihydroxyacetone phosphate <=> Glyceraldehyde 3-phosphate  (cytosol)
   Genes: WP_035587411.1

12. Phosphoenolpyruvate synthase, EC 2.7.9.2
   ATP + H2O + Pyruvate => AMP + 2 H+ + Phosphoenolpyruvate + Phosphate  (cytosol)
   Genes: WP_051904546.1

13. 1,4-alpha-glucan branching enzyme (glycogen -> bglycogen), EC 2.4.1.18
   Glycogen => Branching glycogen  (cytosol)
   Genes: WP_035588139.1

14. Glycogen debranching enzyme (bglycogen -> glycogen), EC 2.4.1.18
   Branching glycogen => Glycogen  (cytosol)

15. Glycogen phosphorylase
   Glycogen + Phosphate => D-Glucose 1-phosphate  (cytosol)
   Genes: WP_035588136.1 or WP_035588139.1

16. Glucose-1-phosphate adenylyltransferase, EC 2.7.7.27
   ATP + D-Glucose 1-phosphate + H+ => ADPglucose + Diphosphate  (cytosol)

17. Glycogen synthase (ADPGlc), EC 2.4.1.21
   ADPglucose => ADP + Glycogen + H+  (cytosol)
   Genes: WP_035587405.1 or WP_035588142.1 or WP_035588146.1

Genes: WP_035588429.1, WP_035587606.1, WP_035587408.1, WP_035588139.1, WP_035588136.1, WP_035587405.1, WP_035588142.1, WP_035588146.1, WP_051904440.1, WP_035588133.1, WP_035588402.1, WP_051904315.1, WP_035587410.1, WP_035587411.1, WP_035586303.1, WP_035588512.1, WP_051904546.1